A KEGG organism pathway
Organism: Delphinus delphis (saddleback dolphin) (Eukaryotes > Animals > Mammals > Artiodactyla)
The steps and any description are KEGG's general ones. This genome's genes are matched to them by orthology.

Reaction sequence 1:
1) D-Mannose => D-Mannose 6-phosphate. ATP + D-Mannose <=> ADP + D-Mannose 6-phosphate (R01326, EC 2.7.1.1). Catalysed by hexokinase: HK3 (132421926), HK2 (132435298), HK1 (132439971), HKDC1 (132439972).
2) D-Mannose 6-phosphate <=> D-Mannose 1-phosphate (R01818, EC 5.4.2.8). Catalysed by phosphomannomutase: PMM1 (132434117), PMM2 (132437994).
3) D-Mannose 1-phosphate => GDP-mannose. GTP + D-Mannose 1-phosphate <=> Diphosphate + GDP-mannose (R00885, EC 2.7.7.13). Catalysed by mannose-1-phosphate guanylyltransferase: GMPPA (132428344), GMPPB (132432303).

Reaction sequence 2:
1) GDP-mannose => GDP-4-dehydro-6-deoxy-D-mannose. GDP-mannose <=> GDP-4-dehydro-6-deoxy-D-mannose + H2O (R00888, EC 4.2.1.47). Catalysed by GDPmannose 4,6-dehydratase: GMDS (132432881).
2) GDP-4-dehydro-6-deoxy-D-mannose => GDP-L-fucose. GDP-L-fucose + NADP+ <=> GDP-4-dehydro-6-deoxy-D-mannose + NADPH + H+ (R05692, EC 1.1.1.271). Catalysed by GDP-L-fucose synthase: GFUS (132413307).

Further reactions:
* D-Fructose 6-phosphate <=> D-Mannose 6-phosphate. D-Mannose 6-phosphate <=> D-Fructose 6-phosphate (R00772, EC 5.3.1.8). Catalysed by mannose-6-phosphate isomerase: MPI (132420824).
* D-Fructose => D-Fructose 6-phosphate. ATP + D-Fructose <=> ADP + D-Fructose 6-phosphate (R00760, EC 2.7.1.1). Catalysed by hexokinase: HK3, HK2, HK1, HKDC1.
* D-Fructose 6-phosphate => D-Fructose 1,6-bisphosphate. ATP + D-Fructose 6-phosphate <=> ADP + D-Fructose 1,6-bisphosphate (R00756, EC 2.7.1.11). Catalysed by 6-phosphofructokinase 1: PFKP (132420637), PFKL (132424515), PFKM (132433632).
* D-Fructose 1,6-bisphosphate => D-Fructose 6-phosphate. D-Fructose 1,6-bisphosphate + H2O <=> D-Fructose 6-phosphate + Orthophosphate (R00762, EC 3.1.3.11). Catalysed by fructose-1,6-bisphosphatase I: FBP2 (132426722), FBP1 (132427479).
* D-Fructose 1,6-bisphosphate <=> D-Glyceraldehyde 3-phosphate. D-Fructose 1,6-bisphosphate <=> Glycerone phosphate + D-Glyceraldehyde 3-phosphate (R01068, EC 4.1.2.13). Catalysed by fructose-bisphosphate aldolase, class I: ALDOC (132415006), ALDOB (132427200), ALDOA (132438127).
* D-Glyceraldehyde 3-phosphate <=> Glycerone phosphate (R01015, EC 5.3.1.1). Catalysed by triosephosphate isomerase (TIM): TPI1 (132433460).
* beta-D-Fructose 2,6-bisphosphate => D-Fructose 6-phosphate. beta-D-Fructose 2,6-bisphosphate + H2O <=> D-Fructose 6-phosphate + Orthophosphate (R00763, EC 3.1.3.46). Catalysed by 6-phosphofructo-2-kinase / fructose-2,6-biphosphatase 3: PFKFB3 (132421015); fructose-2,6-bisphosphatase: TIGAR (132433425); 6-phosphofructo-2-kinase / fructose-2,6-biphosphatase 1: PFKFB1 (132418281); 6-phosphofructo-2-kinase / fructose-2,6-biphosphatase 2: PFKFB2 (132413550); 6-phosphofructo-2-kinase / fructose-2,6-biphosphatase 4: PFKFB4 (132432264).
* D-Fructose => D-Fructose 1-phosphate. ATP + D-Fructose <=> ADP + D-Fructose 1-phosphate (R00866, EC 2.7.1.3). Catalysed by ketohexokinase: KHK (132435052).
* D-Fructose 1-phosphate <=> Glycerone phosphate + D-Glyceraldehyde (R02568, EC 4.1.2.13). Catalysed by fructose-bisphosphate aldolase, class I: ALDOC, ALDOB, ALDOA.
* D-Glyceraldehyde => D-Glyceraldehyde 3-phosphate. ATP + D-Glyceraldehyde <=> ADP + D-Glyceraldehyde 3-phosphate (R01059, EC 2.7.1.28). Catalysed by triose/dihydroxyacetone kinase / FAD-AMP lyase (cyclizing): TKFC (132429965).
* beta-D-Fructose 2,6-bisphosphate => beta-D-Fructose 6-phosphate. beta-D-Fructose 2,6-bisphosphate + H2O <=> beta-D-Fructose 6-phosphate + Orthophosphate (R02731, EC 3.1.3.46). Catalysed by 6-phosphofructo-2-kinase / fructose-2,6-biphosphatase 3: PFKFB3; fructose-2,6-bisphosphatase: TIGAR.
* D-Sorbitol <=> D-Fructose. D-Sorbitol + NAD+ <=> D-Fructose + NADH + H+ (R00875, EC 1.1.1.14). Catalysed by L-iditol 2-dehydrogenase: SORD (132420589).
* D-Sorbitol <=> alpha-D-Glucose. D-Sorbitol + NADP+ <=> alpha-D-Glucose + NADPH + H+ (R01787, EC 1.1.1.21). Catalysed by aldehyde reductase: 132430539, 132431216.
* L-Fucose => L-Fucose 1-phosphate. ATP + L-Fucose <=> ADP + L-Fucose 1-phosphate (R03161, EC 2.7.1.52). Catalysed by fucokinase: FCSK (132416527).
* L-Fucose 1-phosphate <=> GDP-L-fucose. GTP + L-Fucose 1-phosphate <=> Diphosphate + GDP-L-fucose (R01951, EC 2.7.7.30). Catalysed by fucose-1-phosphate guanylyltransferase: FPGT (132433066).
* L-Fucose => L-Fucono-1,5-lactone. L-Fucose + NAD+ <=> L-Fucono-1,5-lactone + NADH + H+ (R08926, EC 1.1.1.122). Catalysed by D-threo-aldose 1-dehydrogenase: HSD17B14 (132416010).
* L-Fuconate => 2-Dehydro-3-deoxy-L-fuconate. L-Fuconate <=> 2-Dehydro-3-deoxy-L-fuconate + H2O (R03688, EC 4.2.1.68). Catalysed by L-fuconate dehydratase: ENOSF1 (132436168).
* alpha-L-Fucopyranose <=> beta-L-Fucopyranose (R10764, EC 5.1.3.29). Catalysed by L-fucose mutarotase: FUOM (132439636).

This pathway is Fructose and mannose metabolism - Delphinus delphis (saddleback dolphin).
KEGG pathway ddp00051
Class: Metabolism > Carbohydrate metabolism

Modules complete in this genome:
* GDP-L-Fuc biosynthesis, GDP-Man => GDP-L-Fuc (M01016)
* GDP-Man biosynthesis, Man => GDP-Man (M01015)
* GDP-Man biosynthesis, Fru-6P => GDP-Man (M01000)
